Pentose phosphate pathway in Paenibacillus oryzae

Class: Carbohydrate degradation. Proteins placed by automatic annotation (unreviewed entries).

Sub-pathway: D-ribose 5-phosphate from D-ribulose 5-phosphate (non-oxidative stage)
Step 1 of 1: ribose-5-phosphate isomerase (EC 5.3.1.6). Genes: rpiA (A7K91_18180, A0A1A5YJW2)
  aldehydo-D-ribose 5-phosphate = D-ribulose 5-phosphate [RHEA:14657]

Sub-pathway: D-ribulose 5-phosphate from D-glucose 6-phosphate (oxidative stage)
Step 1 of 3: glucose-6-phosphate dehydrogenase (NADP(+)) (EC 1.1.1.49); glucose-6-phosphate dehydrogenase [NAD(P)(+)] (EC 1.1.1.363). Genes: zwf (A7K91_08180, A0A1A5YDT0)
  D-glucose 6-phosphate + NADP(+) = 6-phospho-D-glucono-1,5-lactone + NADPH + H(+) [RHEA:15841]
Step 3 of 3: phosphogluconate dehydrogenase (NADP(+)-dependent, decarboxylating) (EC 1.1.1.44). Genes: A7K91_04880 (A0A1A5YH53)
  6-phospho-D-gluconate + NADP(+) = D-ribulose 5-phosphate + CO2 + NADPH [RHEA:10116]
